# Thiamine metabolism - Rhodomicrobium vannielii
KEGG pathway rva00730
Organism: Rhodomicrobium vannielii (Prokaryotes > Bacteria > Alphaproteobacteria > Rhodomicrobium)
The steps and any description are KEGG's general ones. This genome's genes are matched to them by orthology.
Class: Metabolism > Metabolism of cofactors and vitamins

[Thiamine biosynthesis, prokaryotes, AIR (+ DXP/glycine) => TMP/TPP (module M00895, partly present)]
Step 1: Sulfur-carrier protein => Adenylyl-[sulfur-carrier protein]. Reaction R07459. No gene is listed for this step.
Step 2: Adenylyl-[sulfur-carrier protein] => Thiocarboxy-[sulfur-carrier protein]. Reaction R07461. No gene is listed for this step.
Step 3: New starting compound: Glycine => Iminoglycine. Glycine + Oxygen <=> Iminoglycine + Hydrogen peroxide (R07463, EC 1.4.3.19). Catalysed by glycine oxidase: Rvan_0865.
Step 4: 1-Deoxy-D-xylulose 5-phosphate + Iminoglycine + Thiocarboxy-[sulfur-carrier protein] => 2-[(2R,5Z)-2-Carboxy-4-methylthiazol-5(2H)-ylidene]ethyl phosphate. 1-Deoxy-D-xylulose 5-phosphate + Iminoglycine + Thiocarboxy-[sulfur-carrier protein] <=> 2-[(2R,5Z)-2-Carboxy-4-methylthiazol-5(2H)-ylidene]ethyl phosphate + Sulfur-carrier protein + 2 H2O (R10247, EC 2.8.1.10). Catalysed by thiazole synthase: Rvan_0863.
Step 5: 2-[(2R,5Z)-2-Carboxy-4-methylthiazol-5(2H)-ylidene]ethyl phosphate => 2-(2-Carboxy-4-methylthiazol-5-yl)ethyl phosphate. Reaction R09977. No gene is listed for this step.
Step 6: New starting compound: Aminoimidazole ribotide => 4-Amino-2-methyl-5-(phosphooxymethyl)pyrimidine. Aminoimidazole ribotide + S-Adenosyl-L-methionine <=> 4-Amino-2-methyl-5-(phosphooxymethyl)pyrimidine + 5'-Deoxyadenosine + L-Methionine + Formate + CO (R03472, EC 4.1.99.17). Catalysed by phosphomethylpyrimidine synthase: Rvan_2426.
Step 7: 4-Amino-2-methyl-5-(phosphooxymethyl)pyrimidine => 4-Amino-5-hydroxymethyl-2-methylpyrimidine diphosphate. ATP + 4-Amino-2-methyl-5-(phosphooxymethyl)pyrimidine <=> ADP + 4-Amino-5-hydroxymethyl-2-methylpyrimidine diphosphate (R04509, EC 2.7.4.7). Catalysed by hydroxymethylpyrimidine/phosphomethylpyrimidine kinase: Rvan_2133.
Step 8: 4-Amino-5-hydroxymethyl-2-methylpyrimidine diphosphate + 2-(2-Carboxy-4-methylthiazol-5-yl)ethyl phosphate => Thiamin monophosphate. 4-Amino-5-hydroxymethyl-2-methylpyrimidine diphosphate + 2-(2-Carboxy-4-methylthiazol-5-yl)ethyl phosphate <=> Thiamin monophosphate + Diphosphate + CO2 (R10712, EC 2.5.1.3). Catalysed by thiamine-phosphate pyrophosphorylase: Rvan_0621, Rvan_0862.
Step 9: Thiamin monophosphate => Thiamin diphosphate. ATP + Thiamin monophosphate <=> ADP + Thiamin diphosphate (R00617, EC 2.7.4.16). Catalysed by thiamine-monophosphate kinase: Rvan_0732.

[Thiamine salvage pathway, HMP/HET => TMP (module M00899, partly present)]
Step 1: 5-(2-Hydroxyethyl)-4-methylthiazole => 4-Methyl-5-(2-phosphooxyethyl)thiazole. Reaction R04448. No gene is listed for this step.
Step 2: New starting compound: 4-Amino-5-hydroxymethyl-2-methylpyrimidine => 4-Amino-2-methyl-5-(phosphooxymethyl)pyrimidine. ATP + 4-Amino-5-hydroxymethyl-2-methylpyrimidine <=> ADP + 4-Amino-2-methyl-5-(phosphooxymethyl)pyrimidine (R03471, EC 2.7.1.49). Catalysed by hydroxymethylpyrimidine/phosphomethylpyrimidine kinase: Rvan_2133.
Step 3: 4-Amino-2-methyl-5-(phosphooxymethyl)pyrimidine => 4-Amino-5-hydroxymethyl-2-methylpyrimidine diphosphate. Reaction R04509 (Rvan_2133), as in step 7 of module M00895.
Step 4: 4-Amino-5-hydroxymethyl-2-methylpyrimidine diphosphate + 4-Methyl-5-(2-phosphooxyethyl)thiazole => Thiamin monophosphate. 4-Amino-5-hydroxymethyl-2-methylpyrimidine diphosphate + 4-Methyl-5-(2-phosphooxyethyl)thiazole <=> Diphosphate + Thiamin monophosphate (R03223, EC 2.5.1.3). Catalysed by thiamine-phosphate pyrophosphorylase: Rvan_0621, Rvan_0862.

[Further reactions]
* Thiamin monophosphate => Thiamine. Thiamin monophosphate + H2O <=> Thiamine + Orthophosphate (R02135, EC 3.1.3.1). Catalysed by alkaline phosphatase: Rvan_1563.
* Thiamin diphosphate => Thiamin triphosphate. Thiamin diphosphate + ADP <=> Thiamin triphosphate + AMP (R11319, EC 2.7.4.3). Catalysed by adenylate kinase: Rvan_3001.
* D-Glyceraldehyde 3-phosphate + Pyruvate => 1-Deoxy-D-xylulose 5-phosphate. Pyruvate + D-Glyceraldehyde 3-phosphate <=> 1-Deoxy-D-xylulose 5-phosphate + CO2 (R05636, EC 2.2.1.7). Catalysed by 1-deoxy-D-xylulose-5-phosphate synthase: Rvan_1973.
* [Enzyme]-cysteine + L-Cysteine => [Enzyme]-S-sulfanylcysteine. [Enzyme]-cysteine + L-Cysteine <=> [Enzyme]-S-sulfanylcysteine + L-Alanine (R07460, EC 2.8.1.7). Catalysed by cysteine desulfurase: Rvan_1993, Rvan_2874.
